Organism: Dioscorea dumetorum
Source: MapMan bin assignment (PLAZA 5.0)

Genes assigned to this bin (3):
- DDU473G0195
- DDU775G0102
- DDU888G0034

MapMan bin: Cell cycle organisation > cytokinesis > phragmoplast microtubule organization > microtubule-associated protein (MAP65-2)
Identifier: 13.4.3.6
Parent bin: Cell cycle organisation > cytokinesis > phragmoplast microtubule organization
